Organism: Maribacter aurantiacus. Proteins placed by automatic annotation (unreviewed entries).

Sub-pathway: IMP from 5-formamido-1-(5-phospho-D-ribosyl)imidazole-4-carboxamide
Step 1 of 1: IMP cyclohydrolase (EC 3.5.4.10); phosphoribosylaminoimidazolecarboxamide formyltransferase (EC 2.1.2.3). Genes: purH (FEK29_04100, A0A5R8MBT0)
  IMP + H2O = 5-formamido-1-(5-phospho-D-ribosyl)imidazole-4-carboxamide [RHEA:18445]
  (6R)-10-formyltetrahydrofolate + 5-amino-1-(5-phospho-beta-D-ribosyl)imidazole-4-carboxamide = 5-formamido-1-(5-phospho-D-ribosyl)imidazole-4-carboxamide + (6S)-5,6,7,8-tetrahydrofolate [RHEA:22192]

Sub-pathway: N(1)-(5-phospho-D-ribosyl)glycinamide from 5-phospho-alpha-D-ribose 1-diphosphate
Step 2 of 2: phosphoribosylamine--glycine ligase (EC 6.3.4.13). Genes: purD (FEK29_01440, A0A5R8MA73)
  5-phospho-beta-D-ribosylamine + glycine + ATP = N(1)-(5-phospho-beta-D-ribosyl)glycinamide + ADP + phosphate + H(+) [RHEA:17453]

Sub-pathway: N(2)-formyl-N(1)-(5-phospho-D-ribosyl)glycinamide from N(1)-(5-phospho-D-ribosyl)glycinamide (10-formyl THF route)
Step 1 of 1: phosphoribosylglycinamide formyltransferase 1 (EC 2.1.2.2). Genes: purN (FEK29_02335, A0A5R8MAP4)
  N(1)-(5-phospho-beta-D-ribosyl)glycinamide + (6R)-10-formyltetrahydrofolate = N(2)-formyl-N(1)-(5-phospho-beta-D-ribosyl)glycinamide + (6S)-5,6,7,8-tetrahydrofolate + H(+) [RHEA:15053]

Sub-pathway: 5-amino-1-(5-phospho-D-ribosyl)imidazole from N(2)-formyl-N(1)-(5-phospho-D-ribosyl)glycinamide
Step 1 of 2: phosphoribosylformylglycinamidine synthase (EC 6.3.5.3). Genes: purL (FEK29_13575, A0A5R8M5Q7)
  N(2)-formyl-N(1)-(5-phospho-beta-D-ribosyl)glycinamide + L-glutamine + ATP + H2O = 2-formamido-N(1)-(5-O-phospho-beta-D-ribosyl)acetamidine + L-glutamate + ADP + phosphate + H(+) [RHEA:17129]
Step 2 of 2: phosphoribosylformylglycinamidine cyclo-ligase (EC 6.3.3.1). Genes: FEK29_05900 (A0A5R8M7U8)
  2-formamido-N(1)-(5-O-phospho-beta-D-ribosyl)acetamidine + ATP = 5-amino-1-(5-phospho-beta-D-ribosyl)imidazole + ADP + phosphate + H(+) [RHEA:23032]

Sub-pathway: 5-amino-1-(5-phospho-D-ribosyl)imidazole-4-carboxylate from 5-amino-1-(5-phospho-D-ribosyl)imidazole (N5-CAIR route)
Step 1 of 2: 5-(carboxyamino)imidazole ribonucleotide synthase (EC 6.3.4.18). Genes: purK (FEK29_14085, A0A5R8M0Z9)
  5-amino-1-(5-phospho-beta-D-ribosyl)imidazole + hydrogencarbonate + ATP = 5-carboxyamino-1-(5-phospho-D-ribosyl)imidazole + ADP + phosphate + 2 H(+) [RHEA:19317]
Step 2 of 2: 5-(carboxyamino)imidazole ribonucleotide mutase (EC 5.4.99.18). Genes: purE (FEK29_14080, A0A5R8M0X2)
  5-carboxyamino-1-(5-phospho-D-ribosyl)imidazole + H(+) = 5-amino-1-(5-phospho-D-ribosyl)imidazole-4-carboxylate [RHEA:13193]

Sub-pathway: 5-amino-1-(5-phospho-D-ribosyl)imidazole-4-carboxamide from 5-amino-1-(5-phospho-D-ribosyl)imidazole-4-carboxylate
Step 1 of 2: phosphoribosylaminoimidazolesuccinocarboxamide synthase (EC 6.3.2.6). Genes: purC (FEK29_10135, A0A5R8M4V1)
  5-amino-1-(5-phospho-D-ribosyl)imidazole-4-carboxylate + L-aspartate + ATP = (2S)-2-[5-amino-1-(5-phospho-beta-D-ribosyl)imidazole-4-carboxamido]succinate + ADP + phosphate + 2 H(+) [RHEA:22628]
Step 2 of 2: adenylosuccinate lyase (EC 4.3.2.2). Genes: purB (FEK29_13360, A0A5R8M353)
  N(6)-(1,2-dicarboxyethyl)-AMP = fumarate + AMP [RHEA:16853]
  (2S)-2-[5-amino-1-(5-phospho-beta-D-ribosyl)imidazole-4-carboxamido]succinate = 5-amino-1-(5-phospho-beta-D-ribosyl)imidazole-4-carboxamide + fumarate [RHEA:23920]

Sub-pathway: formate from 10-formyl-5,6,7,8-tetrahydrofolate
Step 1 of 1: formyltetrahydrofolate deformylase (EC 3.5.1.10). Genes: purU (FEK29_05940, A0A5R8MA98)
  (6R)-10-formyltetrahydrofolate + H2O = (6S)-5,6,7,8-tetrahydrofolate + formate + H(+) [RHEA:19833]

Pathway: IMP biosynthesis via de novo pathway (purine metabolism) in Maribacter aurantiacus.
